Phytohormone action > abscisic acid > transport > abscisic acid transporter (ABCG31)
Cucumis sativus, MapMan bin assignment (MapMan store resource 536)

Identifier: 11.1.4.2
Parent bin: Phytohormone action > abscisic acid > transport

Genes assigned to this bin (1):
- csav3_6g016230
